Lysine degradation - Pseudomonas salmasensis
KEGG pathway psam00310
Organism: Pseudomonas salmasensis (Prokaryotes > Bacteria > other Gammaproteobacteria > Pseudomonas)
Genes are placed on KEGG's reference pathway by orthology. The organism may not use every step.
Only part of this genome's gene assignments is listed here.
Class: Metabolism > Amino acid metabolism

## Lysine degradation, bacteria, L-lysine => glutarate => succinate/acetyl-CoA (module M00957, complete in this genome)
1) L-Lysine => 5-Aminopentanamide. L-Lysine + Oxygen <=> 5-Aminopentanamide + CO2 + H2O (R00449, EC 1.13.12.2). Catalysed by lysine 2-monooxygenase: HU731_013105.
2) 5-Aminopentanamide => 5-Aminopentanoate. 5-Aminopentanamide + H2O <=> 5-Aminopentanoate + Ammonia (R02273, EC 3.5.1.30). Catalysed by 5-aminopentanamidase: HU731_013110.
3) 5-Aminopentanoate <=> 5-Oxopentanoate. 5-Aminopentanoate + 2-Oxoglutarate <=> 5-Oxopentanoate + L-Glutamate (R02274, EC 2.6.1.48). Catalysed by 4-aminobutyrate aminotransferase / (S)-3-amino-2-methylpropionate transaminase / 5-aminovalerate transaminase: HU731_021680; 5-aminovalerate/4-aminobutyrate aminotransferase: gabT (HU731_017065).
4) 5-Oxopentanoate <=> Glutarate. 5-Oxopentanoate + NAD+ + H2O <=> Glutarate + NADH + H+ (R02401, EC 1.2.1.20). Catalysed by succinate-semialdehyde dehydrogenase / glutarate-semialdehyde dehydrogenase: gabD (HU731_017060).
5) Glutarate + 2-Oxoglutarate => (S)-2-Hydroxyglutarate + Succinate. Reaction R12216.
6) (S)-2-Hydroxyglutarate => 2-Oxoglutarate. Reaction R12217.
7) From the product of step 4: Glutarate => Glutaryl-CoA. Reaction R13035.
8) Glutaryl-CoA => Crotonoyl-CoA. Glutaryl-CoA + Electron-transferring flavoprotein <=> Crotonoyl-CoA + Reduced electron-transferring flavoprotein + CO2 (R02488, EC 1.3.8.6). Catalysed by glutaryl-CoA dehydrogenase: HU731_016635.
9) Crotonoyl-CoA => (S)-3-Hydroxybutanoyl-CoA. (S)-3-Hydroxybutanoyl-CoA <=> Crotonoyl-CoA + H2O (R03026, EC 4.2.1.17). Catalysed by enoyl-CoA hydratase: HU731_001535; 3-hydroxyacyl-CoA dehydrogenase / enoyl-CoA hydratase / 3-hydroxybutyryl-CoA epimerase: HU731_008410; 3-hydroxyacyl-CoA dehydrogenase / enoyl-CoA hydratase / 3-hydroxybutyryl-CoA epimerase / enoyl-CoA isomerase: fadB (HU731_023570).
10) (S)-3-Hydroxybutanoyl-CoA <=> Acetoacetyl-CoA. (S)-3-Hydroxybutanoyl-CoA + NAD+ <=> Acetoacetyl-CoA + NADH + H+ (R01975, EC 1.1.1.35). Catalysed by 3-hydroxyacyl-CoA dehydrogenase / enoyl-CoA hydratase / 3-hydroxybutyryl-CoA epimerase: HU731_008410; 3-hydroxyacyl-CoA dehydrogenase / enoyl-CoA hydratase / 3-hydroxybutyryl-CoA epimerase / enoyl-CoA isomerase: fadB.
11) Acetoacetyl-CoA => Acetyl-CoA. 2 Acetyl-CoA <=> CoA + Acetoacetyl-CoA (R00238, EC 2.3.1.9). Catalysed by acetyl-CoA C-acetyltransferase: HU731_000905, HU731_001525, HU731_008415, HU731_019275, HU731_027395, HU731_027540.

## Further reactions
* L-Lysine <=> D-Lysine (R00460, EC 5.1.1.10). Catalysed by amino-acid racemase: HU731_001445.
* Delta1-Piperideine-2-carboxylate => L-Pipecolate. L-Pipecolate + NADP+ <=> Delta1-Piperideine-2-carboxylate + NADPH + H+ (R02203, EC 1.5.1.21). Catalysed by delta1-piperideine-2-carboxylate reductase: HU731_003245.
* L-2-Aminoadipate 6-semialdehyde <=> L-2-Aminoadipate (R13037). Catalysed by L-aminoadipate-semialdehyde dehydrogenase: HU731_018770.
* L-2-Aminoadipate <=> 2-Oxoadipate. L-2-Aminoadipate + 2-Oxoglutarate <=> 2-Oxoadipate + L-Glutamate (R01939, EC 2.6.1.39). Catalysed by 2-aminoadipate transaminase: HU731_010790.
* 2-Oxoadipate => (R)-2-Hydroxyglutarate. 2-Oxoadipate + Oxygen <=> (R)-2-Hydroxyglutarate + CO2 (R13011, EC 1.13.11.93). Catalysed by 2-oxoadipate dioxygenase/decarboxylase: HU731_000260.
* [Dihydrolipoyllysine-residue succinyltransferase] S-glutaryldihydrolipoyllysine => Glutaryl-CoA. Glutaryl-CoA + Enzyme N6-(dihydrolipoyl)lysine <=> CoA + [Dihydrolipoyllysine-residue succinyltransferase] S-glutaryldihydrolipoyllysine (R02571, EC 2.3.1.61). Catalysed by 2-oxoglutarate dehydrogenase E2 component (dihydrolipoamide succinyltransferase): odhB (HU731_024955).
* Enzyme N6-(dihydrolipoyl)lysine => Enzyme N6-(lipoyl)lysine. Enzyme N6-(dihydrolipoyl)lysine + NAD+ <=> Enzyme N6-(lipoyl)lysine + NADH + H+ (R07618, EC 1.8.1.4). Catalysed by dihydrolipoyl dehydrogenase: lpdA (HU731_005125), lpdA (HU731_024960).
* L-Lysine <=> (3S)-3,6-Diaminohexanoate (R00461, EC 5.4.3.2). Catalysed by lysine 2,3-aminomutase: HU731_025510.

## Modules complete in this genome
* Lysine degradation, bacteria, L-lysine => glutarate => succinate/acetyl-CoA (M00957)
